Organism: Davidia involucrata
Source: MapMan bin assignment (PLAZA 5.0)

Phospholipid:sterol acyltransferase (1):
Dinv16378

Acyl-CoA:cholesterol acyltransferase (8):
Dinv07401, Dinv40812, Dinv40810, Dinv13966, Dinv13965, Dinv07403, Dinv22220, Dinv40815

MapMan bin: Lipid metabolism > phytosterol biosynthesis > phytosterol esterification
Identifier: 5.5.4
Parent bin: Lipid metabolism > phytosterol biosynthesis
Child terms with annotated genes: Lipid metabolism > phytosterol biosynthesis > phytosterol esterification > phospholipid:sterol acyltransferase (1); Lipid metabolism > phytosterol biosynthesis > phytosterol esterification > acyl-CoA:cholesterol acyltransferase (8)
